Target: Scgb1a1
Organism: Mus musculus (translated from human by orthology)
Identifier: Q06318
Protein name: Uteroglobin

Regulation collected from pathway and interaction resources:
- Signalling regulators without a cited paper, each activates Scgb1a1: Foxa1 [Wang]
- Signalling regulators without a cited paper, each inhibits Scgb1a1: Foxa2 [Wang]
- Cebpa (CCAAT/enhancer-binding protein alpha) induces transcription of Scgb1a1 [ExTRI, NTNU.Curated, TFactS, DoRothEA confidence D; PMID 10745028, 11193754, 11193765, 12161423]
- Foxp2 (Forkhead box protein P2) represses transcription of Scgb1a1 [ExTRI, GOA; PMID 11358962, 14701752, 20553735]
- Nkx2-1 (Homeobox protein Nkx-2.1) induces transcription of Scgb1a1 [ExTRI, TFactS; PMID 12161423, 15576401, 20553735]
- Foxa1 (Hepatocyte nuclear factor 3-alpha) induces transcription of Scgb1a1 [ExTRI, NTNU.Curated, TFe, DoRothEA confidence A; PMID 7755566, 9545321]
- Foxj1 (Forkhead box protein J1) induces transcription of Scgb1a1 [ExTRI, GEREDB, NTNU.Curated; PMID 9096351, 9545321]
- Foxm1 induces transcription of Scgb1a1 [ExTRI, NTNU.Curated; PMID 22885335, 8216221]
- Ar (Androgen receptor) regulates transcription of Scgb1a1 [HTRIdb; PMID 20610535]
- Foxf1 (Forkhead box protein F1) induces transcription of Scgb1a1 [GOA; PMID 8626802]
- Foxp1 represses transcription of Scgb1a1 [ExTRI, GOA; PMID 11358962]
- Foxp3 (Forkhead box protein P3) regulates transcription of Scgb1a1 [HTRIdb; PMID 20554955]
- Sox2 induces transcription of Scgb1a1 [TFactS; PMID 20011520]
- Yy1 (Transcriptional repressor protein YY1) induces transcription of Scgb1a1 [ExTRI, NTNU.Curated; PMID 8887668]
- Transcription factors without a cited paper, each induces transcription of Scgb1a1: Jun [RegNetwork, TFactS, TRED, DoRothEA confidence D]
- Binding partners, no direction known: Fn1 [HPRD, IntAct, Lit-BM-17, SPIKE; PMID 10470078, 18243143]; Trim32 [HuRI, IntAct; PMID 21516116, 25416956, 31515488, 32296183]